# Cell wall organisation > hemicellulose > arabinogalactan > biosynthesis > beta-1,3-galactosyltransferase

Organism: Sequoiadendron giganteum
Source: MapMan bin assignment (PLAZA 5.0)

Genes assigned to this bin (6):
SEGI_07044, SEGI_12623, SEGI_19620, SEGI_26895, SEGI_27719, SEGI_41387

Identifier: 21.2.5.1.1
Parent bin: Cell wall organisation > hemicellulose > arabinogalactan > biosynthesis
